# A0A0G2JT12
Organism: Rattus norvegicus (translated from human by orthology)
Evidence: text mining, prediction, high-throughput screens or automatic expansion of pathway diagrams; not curated as such by hand
Identifier: A0A0G2JT12

Text-mined or predicted regulation:
Transcription factors without a cited paper, each regulates transcription of A0A0G2JT12: A0A8I5ZMQ8, Egr1, Esr1, Fos, Gata2, Hnf4a, Mitf, Tp53 [PAZAR, DoRothEA confidence D]; A0A8I6AEB9 [ReMap, DoRothEA confidence D]; Foxa1, Gata3, Tfap2c [ARACNe-GTEx, PAZAR, DoRothEA confidence D]